Thiamine diphosphate biosynthesis in Simiduia agarivorans SA1 = DSM 21679

Class: Cofactor biosynthesis. Proteins placed by automatic annotation (unreviewed entries).

Sub-pathway: thiamine phosphate from 4-amino-2-methyl-5-diphosphomethylpyrimidine and 4-methyl-5-(2-phosphoethyl)-thiazole
Step 1 of 1: thiamine phosphate synthase (EC 2.5.1.3). Genes: thiE (M5M_09455, K4KJ55)
  4-methyl-5-(2-phosphooxyethyl)-thiazole + 4-amino-2-methyl-5-(diphosphooxymethyl)pyrimidine + H(+) = thiamine phosphate + diphosphate [RHEA:22328]
  2-[(2R,5Z)-2-carboxy-4-methylthiazol-5(2H)-ylidene]ethyl phosphate + 4-amino-2-methyl-5-(diphosphooxymethyl)pyrimidine + 2 H(+) = thiamine phosphate + CO2 + diphosphate [RHEA:47844]
  2-(2-carboxy-4-methylthiazol-5-yl)ethyl phosphate + 4-amino-2-methyl-5-(diphosphooxymethyl)pyrimidine + 2 H(+) = thiamine phosphate + CO2 + diphosphate [RHEA:47848]

Sub-pathway: thiamine diphosphate from thiamine phosphate
Step 1 of 1: thiamine-phosphate kinase (EC 2.7.4.16). Genes: thiL (M5M_09845, K4KZ26)
  thiamine phosphate + ATP = thiamine diphosphate + ADP [RHEA:15913]

Not placed at a step:
Member: tRNA uracil 4-sulfurtransferase (EC 2.8.1.4). Genes: thiI (M5M_14385, K4KPG7)
  [ThiI sulfur-carrier protein]-S-sulfanyl-L-cysteine + a uridine in tRNA + 2 reduced [2Fe-2S]-[ferredoxin] + ATP + H(+) = [ThiI sulfur-carrier protein]-L-cysteine + a 4-thiouridine in tRNA + 2 oxidized [2Fe-2S]-[ferredoxin] + AMP + diphosphate [RHEA:24176]
  [ThiS sulfur-carrier protein]-C-terminal Gly-Gly-AMP + S-sulfanyl-L-cysteinyl-[cysteine desulfurase] + AH2 = [ThiS sulfur-carrier protein]-C-terminal-Gly-aminoethanethioate + L-cysteinyl-[cysteine desulfurase] + A + AMP + 2 H(+) [RHEA:43340]
Member: phosphomethylpyrimidine synthase (EC 4.1.99.17). Genes: thiC (M5M_11140, K4KME4)
  5-amino-1-(5-phospho-beta-D-ribosyl)imidazole + S-adenosyl-L-methionine = 4-amino-2-methyl-5-(phosphooxymethyl)pyrimidine + CO + 5'-deoxyadenosine + formate + L-methionine + 3 H(+) [RHEA:24840]
Member: thiazole synthase (EC 2.8.1.10). Genes: thiG (M5M_19255, K4KRQ9)
  [ThiS sulfur-carrier protein]-C-terminal-Gly-aminoethanethioate + 2-iminoacetate + 1-deoxy-D-xylulose 5-phosphate = [ThiS sulfur-carrier protein]-C-terminal Gly-Gly + 2-[(2R,5Z)-2-carboxy-4-methylthiazol-5(2H)-ylidene]ethyl phosphate + 2 H2O + H(+) [RHEA:26297]
Other members. Genes: M5M_11145 (K4KK75), M5M_09450 (K4KLH8), M5M_19265 (K4L434)
